Nonribosomal peptide structures - Chryseobacterium fluminis
KEGG pathway cflu01054
Organism: Chryseobacterium fluminis (Prokaryotes > Bacteria > Bacteroidota > Chryseobacterium)
Genes are placed on KEGG's reference pathway by orthology. The organism may not use every step.
Class: Metabolism > Metabolism of terpenoids and polyketides

## Genes
- ODZ84_05970: amino acid adenylation domain-containing protein [K16124]
- ODZ84_05965: amino acid racemase [K01779; EC 5.1.1.13]
